One subsystem of EMBL GEMs Pseudoclavibacter soli DSM 23366, a genome-scale metabolic model of Pseudoclavibacter soli DSM 23366: 9 reactions and 11 genes.
The model file names no subsystems; reactions are grouped by the subsystem or pathway that their identifiers have in BiGG, VMH, KEGG or MetaCyc, so a group may be only a fragment of its pathway.

1. D-serine dehydrogenase
   NADP+ + D-Serine ⇌ 2-Aminomalonate semialdehyde + H+ + NADPH  (cytosol)
   Genes: WP_051224961.1

2. L-serine dehydrogenase, EC 1.1.1.276
   NADP+ + L-Serine ⇌ 2-Aminomalonate semialdehyde + H+ + NADPH  (cytosol)
   Genes: WP_051224961.1

3. Glycerate kinase, EC 2.7.1.31
   ATP + (R)-Glycerate → D-Glycerate 2-phosphate + ADP + H+  (cytosol)
   Genes: WP_036961137.1

4. Phosphoglycerate dehydrogenase, EC 1.1.1.95
   3-Phospho-D-glycerate + NAD+ → 3-Phosphohydroxypyruvate + H+ + NADH  (cytosol)
   Genes: WP_028245751.1 or WP_051224941.1 or WP_084626980.1

5. Phosphoserine transaminase, EC 2.6.1.52
   3-Phosphohydroxypyruvate + L-Glutamate → 2-Oxoglutarate + O-Phospho-L-serine  (cytosol)
   Genes: WP_028245306.1

6. Phosphoserine phosphatase (L-serine), EC 3.1.3.3
   H2O + O-Phospho-L-serine → Phosphate + L-Serine  (cytosol)
   Genes: WP_036960173.1 or WP_084627020.1

7. Glycine hydroxymethyltransferase, reversible, EC 2.1.2.1
   L-Serine + 5,6,7,8-Tetrahydrofolate ⇌ Glycine + H2O + 5,10-Methylenetetrahydrofolate  (cytosol)
   Genes: WP_084626948.1

8. L-serine deaminase, EC 4.3.1.19
   L-Serine → Ammonium + Pyruvate  (cytosol)
   Genes: WP_028244657.1 or WP_028244870.1

9. D-serine deaminase, EC 4.3.1.18
   D-Serine → Ammonium + Pyruvate  (cytosol)
   Genes: WP_028244657.1

Genes: WP_051224961.1, WP_084626948.1, WP_036961137.1, WP_028245751.1, WP_051224941.1, WP_084626980.1, WP_028245306.1, WP_036960173.1, WP_084627020.1, WP_028244657.1, WP_028244870.1

Subsystem: Glycine and Serine Metabolism